Organism: Setaria italica
Source: MapMan bin assignment (PLAZA 5.0)

Genes assigned to this bin (2):
- Seita.1G019200
- Seita.3G069800

MapMan bin: RNA biosynthesis > RNA polymerase II-dependent transcription > transcription initiation > TFIIa basal transcription factor heterodimer > small subunit
Identifier: 15.3.3.1.2
Parent bin: RNA biosynthesis > RNA polymerase II-dependent transcription > transcription initiation > TFIIa basal transcription factor heterodimer
